Organism: Bizionia paragorgiae. Proteins placed by automatic annotation (unreviewed entries).

Member: UDP-3-O-(3-hydroxymyristoyl)glucosamine N-acyltransferase (EC 2.3.1.191). Genes: lpxD (SAMN04487990_11062, A0A1H4A8Q8)
  a UDP-3-O-[(3R)-3-hydroxyacyl]-alpha-D-glucosamine + a (3R)-hydroxyacyl-[ACP] = a UDP-2-N,3-O-bis[(3R)-3-hydroxyacyl]-alpha-D-glucosamine + holo-[ACP] + H(+) [RHEA:53836]

Pathway: LPS lipid A biosynthesis (bacterial outer membrane biogenesis) in Bizionia paragorgiae.
